One subsystem of Vibrio-natriegens-ATCC_14048-M9 (27410/27410-group-assigment-12), a genome-scale metabolic model of Vibrio natriegens NBRC 15636 = ATCC 14048 = DSM 759: 4 reactions and 4 genes.
The model file names no subsystems; reactions are grouped by the subsystem or pathway that their identifiers have in BiGG, VMH, KEGG or MetaCyc, so a group may be only a fragment of its pathway.

1. R R  butanediol dehydrogenase, EC 1.1.1.4
   Nicotinamide adenine dinucleotide + R R 2 3 Butanediol ⇌ H+ + Nicotinamide adenine dinucleotide - reduced + R Acetoin  (cytosol)
   Genes: WP_020334104.1

2. Acetoin dehydrogenase, EC 1.1.1.303
   Nicotinamide adenine dinucleotide + R Acetoin → H+ + Nicotinamide adenine dinucleotide - reduced + Diacetyl  (cytosol)
   Genes: WP_020334472.1

3. Acetoin dehydrogenase
   Nicotinamide adenine dinucleotide phosphate + R Acetoin → H+ + Nicotinamide adenine dinucleotide phosphate - reduced + Diacetyl  (cytosol)
   Genes: WP_020334472.1

4. HCO3 equilibration reaction, EC 4.2.1.1
   CO2 + H2O ⇌ H+ + Bicarbonate  (cytosol)
   Genes: WP_014232941.1 or WP_020333731.1 (can also be spontaneous)

Genes: WP_020334472.1, WP_020334104.1, WP_014232941.1, WP_020333731.1

Subsystem: Butanoate metabolism